AGORA2 Bacillus thermoamylovorans 1A1: Terpenoid backbone biosynthesis
Organism: Bacillus thermoamylovorans 1A1
13 reactions and 11 genes.

1. 1-deoxy-D-xylulose 5-phosphate synthase, EC 4.1.3.37
   Glyceraldehyde 3-phosphate + H+ + Pyruvate → CO2 + 1-deoxy-D-xylulose 5-phosphate  (cytosol)
   Genes: g.239847.CDS.2997

2. 1-deoxy-D-xylulose reductoisomerase, reversible, EC 1.1.1.267
   1-deoxy-D-xylulose 5-phosphate + H+ + NADPH ⇌ 2-C-methyl-D-erythritol 4-phosphate + NADP+  (cytosol)
   Genes: g.239847.CDS.1656

3. 2-C-methyl-D-erythritol 4-phosphate cytidylyltransferase, EC 2.7.7.60
   2-C-methyl-D-erythritol 4-phosphate + CTP + H+ → 4-(cytidine 5-diphospho)-2-C-methyl-D-erythritol + Diphosphate  (cytosol)
   Genes: g.239847.CDS.570

4. 4-(cytidine 5-diphospho)-2-C-methyl-D-erythritol kinase, EC 2.7.1.148
   4-(cytidine 5-diphospho)-2-C-methyl-D-erythritol + ATP → 2-phospho-4-(cytidine 5-diphospho)-2-C-methyl-D-erythritol + ADP + H+  (cytosol)
   Genes: g.239847.CDS.697

5. 2-C-methyl-D-erythritol 2,4-cyclodiphosphate synthase, EC 4.6.1.12
   2-phospho-4-(cytidine 5-diphospho)-2-C-methyl-D-erythritol → 2-C-methyl-D-erythritol 2,4-cyclodiphosphate + CMP  (cytosol)
   Genes: g.239847.CDS.623

6. 2C-methyl-D-erythritol 2,4 cyclodiphosphate dehydratase, EC 1.17.7.1
   2-C-methyl-D-erythritol 2,4-cyclodiphosphate + NADH → 1-hydroxy-2-methyl-2-(E)-butenyl 4-diphosphate + H2O + NAD+  (cytosol)
   Genes: g.239847.CDS.2964

7. 1-hydroxy-2-methyl-2-(E)-butenyl 4-diphosphate reductase (dmpp), EC 1.17.1.2
   1-hydroxy-2-methyl-2-(E)-butenyl 4-diphosphate + H+ + NADH → Dimethylallyl diphosphate + H2O + NAD+  (cytosol)
   Genes: g.239847.CDS.2217

8. 4-hydroxy-3-methylbut-2-enyl diphosphate reductase (NADP), reversible, EC 1.17.1.2
   1-hydroxy-2-methyl-2-(E)-butenyl 4-diphosphate + H+ + NADPH ⇌ Dimethylallyl diphosphate + H2O + NADP+  (cytosol)
   Genes: g.239847.CDS.2217

9. 1-hydroxy-2-methyl-2-(E)-butenyl 4-diphosphate reductase (ipdp), EC 1.17.1.2
   1-hydroxy-2-methyl-2-(E)-butenyl 4-diphosphate + H+ + NADH → H2O + Isopentenyl diphosphate + NAD+  (cytosol)
   Genes: g.239847.CDS.2217

10. geranylgeranyltranstransferase, EC 2.5.1.81
   2-trans,6-trans,10-trans-geranylgeranyl diphosphate(3-) + Isopentenyl diphosphate → all-trans-Pentaprenyl diphosphate + Diphosphate  (cytosol)
   Genes: (g.239847.CDS.1221 or g.239847.CDS.2093) or (g.239847.CDS.2869 or g.239847.CDS.1900)

11. trans-pentaprenyltranstransferase, EC 2.5.1.90
   Isopentenyl diphosphate + all-trans-Pentaprenyl diphosphate → all-trans-Hexaprenyl diphosphate + Diphosphate  (cytosol)
   Genes: (g.239847.CDS.1221 or g.239847.CDS.2093) or (g.239847.CDS.1900 or g.239847.CDS.2869)

12. trans-hexaprenyltranstransferase, EC 2.5.1.30
   all-trans-Hexaprenyl diphosphate + Isopentenyl diphosphate → all-trans-Heptaprenyl diphosphate + Diphosphate  (cytosol)
   Genes: (g.239847.CDS.2869 or g.239847.CDS.1900) and (g.239847.CDS.2093 or g.239847.CDS.1221)

13. isopentenyl-diphosphateNAD(P)+ oxidoreductase, EC 1.17.1.2
   1-hydroxy-2-methyl-2-(E)-butenyl 4-diphosphate + H+ + NADPH → H2O + Isopentenyl diphosphate + NADP+  (cytosol)
   Genes: g.239847.CDS.2217